Protein homeostasis > ubiquitin-proteasome system > membrane-associated protein degradation > ER-associated protein degradation (ERAD) > HRD1 E3 ubiquitin ligase complex > E3 ubiquitin ligase component HRD1
Miscanthus sinensis, MapMan bin assignment (PLAZA 5.0)

Identifier: 19.2.4.2.1.1
Parent bin: Protein homeostasis > ubiquitin-proteasome system > membrane-associated protein degradation > ER-associated protein degradation (ERAD) > HRD1 E3 ubiquitin ligase complex

Genes assigned to this bin (4):
Misin19G129800 Misin18G131700 Misin09G041900 Misin10G025700
